Fatty acid biosynthesis in Dietzia natronolimnaea

Class: Lipid metabolism. Proteins placed by automatic annotation (unreviewed entries).

Member: beta-ketoacyl-[acyl-carrier-protein] synthase III (EC 2.3.1.180). Genes: fabH (CEY15_08690, A0A2A2WQB2)
  malonyl-[ACP] + acetyl-CoA + H(+) = 3-oxobutanoyl-[ACP] + CO2 + CoA [RHEA:12080]
Other members. Genes: acpP (CEY15_15270, A0A2A2WLS8)
